Pyruvate oxidation in Coxiella-like endosymbiont of Amblyomma americanum

Genome GCF_002850495.1 (Gammaproteobacteria); 4 of 10 orthologous groups present.

- AcoB, Pyruvate/2-oxoglutarate/acetoin dehydrogenase complex, dehydrogenase (E1) component, beta subunit (COG0022; EC 1.2.4.1): B1F76_RS00955 (WP_039669868.1, 326 aa)
- AceF, Pyruvate/2-oxoglutarate dehydrogenase complex, dihydrolipoamide acyltransferase (E2) component (COG0508; EC 2.3.1.12): B1F76_RS00835 (WP_039669848.1, 407 aa), B1F76_RS00950 (WP_039669867.1, 376 aa), B1F76_RS02020 (WP_148115129.1, 424 aa)
- AcoA, TPP-dependent pyruvate or acetoin dehydrogenase subunit alpha (COG1071; EC 1.2.4.1): B1F76_RS00960 (WP_084588725.1, 368 aa)
- AceE, Pyruvate dehydrogenase complex, dehydrogenase (E1) component (COG2609; EC 1.2.4.1): B1F76_RS02015 (WP_039670008.1, 883 aa)
Not found in this genome: PorA (COG0674), PorB (COG1013), PorG (COG1014), PorD (COG1144), PflD (COG1882), PDC1 (COG3961)
